Target: Ramacl
Organism: Mus musculus (translated from human by orthology)
Evidence: text mining, prediction, high-throughput screens or automatic expansion of pathway diagrams; not curated as such by hand
Identifier: Q3TQP0

Text-mined or predicted regulation:
1. Transcription factors without a cited paper, each regulates transcription of Ramacl: E2f6, Max [ENCODE-proximal]; Egr1, Ets1, Stat1 [PAZAR, DoRothEA confidence D]